Carbohydrate-active enzymes of one genome, by CAZy family (locus or protein name [GenBank protein]).
Glycoside Hydrolases (GH) in 46 proteins; GlycosylTransferases (GT) in 43 proteins; Carbohydrate Esterases (CE) in 3 proteins; Carbohydrate-Binding Modules (CBM) in 12 proteins

GH1 (2): AV00_20650 [AHQ01737.1]; AV00_16525 [AHQ01035.1]
GH3 (2): AV00_12230 [AHQ00306.1]; AV00_10655 [AHQ00034.1]
GH4 (2): AV00_09990 [AHP99920.1]; AV00_23510 [AHQ02198.1]
GH8 (1): AV00_19715 [AHQ01579.1]
GH13 (4): AV00_08675 [AHP99685.1]; AV00_06075 [AHP99245.1]; AV00_24245 [AHQ02327.1]; AV00_20010 (MalS) [AHQ01629.1]
GH18+CBM5 (1): AV00_00095 [AHP98239.1]
GH19 (1): AV00_06725 (fragment) [AHP99356.1]
GH19+CBM73 (1): AV00_01360 [AHP98460.1]
GH23 (5): AV00_07170 (EmtA) [AHP99430.1]; AV00_25040 [AHQ02447.1]; AV00_14500 [AHQ00682.1]; AV00_15530 [AHQ00858.1]; AV00_16905 (MltC) [AHQ01097.1]
GH23+CBM50+CBM50 (1): AV00_01500 (MltD) [AHP98481.1]
GH24 (2): AV00_19640 (fragment) [AHQ01567.1]; AV00_06635 [AHP99343.1]
GH31 (3): AV00_21985 [AHQ01950.1]; AV00_20480 [AHQ01715.1]; AV00_00230 [AHP98262.1]
GH33 (1): AV00_10405 [AHP99993.1]
GH37 (2): AV00_07185 (TreA) [AHP99433.1]; AV00_19630 (TreF) [AHQ01565.1]
GH43 (1): AV00_00875 [AHP98372.1]
GH73 (2): AV00_10810 (FlgJ) [AHQ00062.1]; AV00_20000 [AHQ01628.1]
GH77 (1): AV00_19155 (MalQ) [AHQ01478.1]
GH102 (1): AV00_16165 (MltA) [AHQ00973.1]
GH103 (1): AV00_15275 [AHQ00810.1]
GH105 (1): AV00_06360 [AHP99292.1]
GH108 (2): AV00_00085 [AHP98237.1]; AV00_08130 [AHP99586.1]
GH127 (1): AV00_20090 [AHQ01644.1]
GH186 (2): AV00_10990 (MdoG) [AHQ00094.1]; AV00_08320 (MdoD) [AHP99620.1]
GHnc (1): AV00_20770 [AHQ01756.1]
GT1 (1): AV00_14935 [AHQ00756.1]
GT2 (10): AV00_19725 (BcsA) [AHQ01581.1]; AV00_11935 [AHQ00253.1]; AV00_10985 [AHQ00093.1]; AV00_12900 [AHQ00419.1]; AV00_11795 [AHQ00226.1]; AV00_20260 [AHQ01674.1]; AV00_11955 [AHQ00257.1]; AV00_03015 [AHP98746.1]; AV00_11805 [AHQ00228.1]; AV00_13465 (short fragment) [AHQ00515.1]
GT4 (6): AV00_11800 [AHQ00227.1]; AV00_11880 [AHQ00242.1]; AV00_20295 [AHQ01681.1]; AV00_20320 [AHQ01686.1]; AV00_11910 [AHQ00248.1]; AV00_20335 [AHQ01689.1]
GT5 (1): AV00_19260 (GlgA) [AHQ01499.1]
GT8 (2): AV00_20310 [AHQ01684.1]; AV00_20315 [AHQ01685.1]
GT9 (3): AV00_20280 [AHQ01678.1]; AV00_20340 [AHQ01690.1]; AV00_20285 [AHQ01679.1]
GT19 (1): AV00_01340 (LpxB) [AHP98456.1]
GT20 (1): AV00_06265 [AHP99276.1]
GT26 (1): AV00_21465 [AHQ01873.1]
GT28 (1): AV00_00755 (MurG) [AHP98350.1]
GT30 (1): AV00_20345 [AHQ01691.1]
GT35 (2): AV00_19255 [AHQ01498.1]; AV00_19160 [AHQ01479.1]
GT51 (4): AV00_19040 (MrcA) [AHQ01458.1]; AV00_01125 (MrcB) [AHP98415.1]; AV00_14285 [AHQ00646.1]; AV00_18095 (MtgA) [AHQ01299.1]
GT56 (1): AV00_21455 [AHQ01871.1]
GT73 (1): AV00_20300 [AHQ01682.1]
GT83 (1): AV00_12915 (ArnT) [AHQ00422.1]
GT119 (2): AV00_00750 [AHP98349.1]; AV00_03430 [AHP98818.1]
GT120 (1): AV00_21460 [AHQ01872.1]
GT121 (1): AV00_20290 [AHQ01680.1]
GTnc (2): AV00_11945 [AHQ00255.1]; AV00_22785 [AHQ02080.1]
CE8 (1): AV00_04210 [AHP98938.1]
CE9 (1): AV00_03685 (NagA) [AHP98854.1]
CE11 (1): AV00_00785 (LpxC) [AHP98356.1]
CBM34+GH13 (1): AV00_02175 [AHP98597.1]
CBM48+GH13 (4): AV00_08680 [AHP99686.1]; AV00_19275 [AHQ01502.1]; AV00_19270 [AHQ01501.1]; AV00_08670 [AHP99684.1]
CBM50 (4): AV00_15775 (NlpD) [AHQ00904.1]; AV00_06470 [AHP99313.1]; AV00_16450 [AHQ01021.1]; AV00_15055 [AHQ00777.1]

Name of this entry: Salmonella enterica subsp. enterica serovar Enteritidis str. SA20093538.